EMBL GEMs Sphingomonas hengshuiensis WHSC 8: Fatty Acid Metabolism
Organism: Sphingomonas hengshuiensis WHSC 8
4 reactions.
The model file names no subsystems; reactions are grouped by the subsystem or pathway that their identifiers have in BiGG, VMH, KEGG or MetaCyc, so a group may be only a fragment of its pathway.

1. PLIPA1E160, EC 3.1.1.32
   H2O + Phosphatidylethanolamine (dihexadecanoyl, n-C16:0) => 2-Acyl-sn-glycero-3-phosphoethanolamine (n-C16:0) + H+ + Hexadecanoate (n-C16:0)  (cytosol)

2. Fatty acid oxidation (n-C16:0) (FAO2)
   ATP + 8 CoA + 7 FAD + 7 H2O + Hexadecanoate (n-C16:0) + 7 NAD+ => 8 Acetyl-CoA + AMP + 7 FADH2 + 7 H+ + 7 NADH + Diphosphate  (cytosol)

3. PLIPA1E180, EC 3.1.1.32
   H2O + Phosphatidylethanolamine (dioctadecanoyl, n-C18:0) => 2-Acyl-sn-glycero-3-phosphoethanolamine (n-C18:0) + H+ + Octadecanoate (n-C18:0)  (cytosol)

4. Fatty acid oxidation (octadecanoate) (FAO3)
   ATP + 9 CoA + 8 FAD + 8 H2O + 8 NAD+ + Octadecanoate (n-C18:0) => 9 Acetyl-CoA + AMP + 8 FADH2 + 8 H+ + 8 NADH + Diphosphate  (cytosol)